development > unspecified;protein > degradation > metalloprotease;protein > degradation
Chlamydomonas reinhardtii, MapMan bin assignment (MapMan 3, JGI v5.5)

Parent bin: development > unspecified;protein > degradation > metalloprotease;protein
Child terms with annotated genes: development > unspecified;protein > degradation > metalloprotease;protein > degradation > ubiquitin (1)

development > unspecified;protein > degradation > metalloprotease;protein > degradation > ubiquitin (1):
CHLRE_10g424350v5
